Organism: Garciella nitratireducens DSM 15102. Proteins placed by automatic annotation (unreviewed entries).

Sub-pathway: L-cysteine from L-serine
Step 1 of 2: serine O-acetyltransferase (EC 2.3.1.30). Genes: SAMN02745973_02122 (A0A1T4PMF8)
  L-serine + acetyl-CoA = O-acetyl-L-serine + CoA [RHEA:24560]
Step 2 of 2: cysteine synthase (EC 2.5.1.47). Genes: SAMN02745973_01634 (A0A1T4NCN5)
  O-acetyl-L-serine + hydrogen sulfide = L-cysteine + acetate [RHEA:14829]

Pathway: L-cysteine biosynthesis (amino-acid biosynthesis) in Garciella nitratireducens DSM 15102.
